A KEGG organism pathway
Organism: Marivirga salinarum (Prokaryotes > Bacteria > Bacteroidota > Marivirga)
Derived from the reference map by orthology, which does not show that the pathway is active here.
Only part of this genome's gene assignments is listed here.

Genes
metH (QYS49_26175): 5-methyltetrahydrofolate--homocysteine methyltransferase [K00548; EC 2.1.1.13]
glyA (QYS49_11475): glycine hydroxymethyltransferase [K00600; EC 2.1.2.1]

Name of this pathway: Folate transport and metabolism - Marivirga salinarum
KEGG pathway msaa04981
Class: Organismal Systems > Digestive system
